EMBL GEMs Rhizobium rubi NBRC 13261: Cofactor and Prosthetic Group Biosynthesis
Organism: Rhizobium rubi NBRC 13261
137 reactions and 112 genes.
The model file names no subsystems; reactions are grouped by the subsystem or pathway that their identifiers have in BiGG, VMH, KEGG or MetaCyc, so a group may be only a fragment of its pathway.

reaction | equation | compartment | EC | gene rule | PMID
Acyl-carrier protein synthase | Apoprotein + CoA => Acyl carrier protein + H+ + Adenosine 3',5'-bisphosphate | cytosol | 2.7.8.7 | WP_045231786.1 | -
4-amino-4-deoxychorismate synthase | Chorismate + L-Glutamine => 4-amino-4-deoxychorismate + L-Glutamate | cytosol | 2.6.1.85 | WP_045230541.1 | -
4-aminobenzoate synthase | 4-amino-4-deoxychorismate => 4-Aminobenzoate + H+ + Pyruvate | cytosol | 4.1.3.38 | WP_045230541.1 or WP_045231834.1 | -
Dihydropteroate synthase | 4-Aminobenzoate + 6-hydroxymethyl-dihydropterin pyrophosphate => Dihydropteroate + Diphosphate | cytosol | 2.5.1.15 | WP_081880057.1 | -
Dihydrofolate synthase | ATP + Dihydropteroate + L-Glutamate => ADP + 7,8-Dihydrofolate + H+ + Phosphate | cytosol | 6.3.2.17 | WP_081880057.1 | -
Dihydrofolate reductase | 7,8-Dihydrofolate + H+ + NADPH <=> NADP+ + 5,6,7,8-Tetrahydrofolate | cytosol | 1.5.1.3 | WP_045228874.1 | -
Gamma-glutamylcysteine synthetase | ATP + L-Cysteine + L-Glutamate => ADP + Gamma-L-Glutamyl-L-cysteine + H+ + Phosphate | cytosol | 6.3.2.2 | - | -
Glutathione synthetase | ATP + Gamma-L-Glutamyl-L-cysteine + Glycine => ADP + Reduced glutathione + H+ + Phosphate | cytosol | 6.3.2.3 | WP_045229980.1 | -
Formaldehyde glutathione ligase (spontaneous) | Formaldehyde + Reduced glutathione <=> Hydroxymethylglutathione | cytosol | 4.4.1.22 | none (spontaneous) | -
Formaldehyde dehydrogenase | Hydroxymethylglutathione + NAD+ <=> S-Formylglutathione + H+ + NADH | cytosol | 1.1.1, 1.1.1.284 | WP_045230540.1 | -
S-Formylglutathione hydralase | S-Formylglutathione + H2O => Formate + Reduced glutathione + H+ | cytosol | 3.1.2.12 | WP_045230467.1 | -
Glutathione oxidoreductase | Oxidized glutathione + H+ + NADPH <=> 2 Reduced glutathione + NADP+ | cytosol | 1.8.1.7 | WP_045230363.1 | -
Glutamyl-tRNA synthetase | ATP + L-Glutamate + TRNA (Glu) => AMP + L-Glutamyl-tRNA(Glu) + Diphosphate | cytosol | 6.1.1.24 | WP_045228313.1 or WP_045232430.1 | -
Glutamyl-tRNA reductase | L-Glutamyl-tRNA(Glu) + H+ + NADPH => L-Glutamate 1-semialdehyde + NADP+ + TRNA (Glu) | cytosol | 1.2.1.70 | - | -
Glutamate-1-semialdehyde aminotransferase | L-Glutamate 1-semialdehyde <=> 5-Amino-4-oxopentanoate | cytosol | 5.4.3.8 | WP_045228210.1 or WP_045232149.1 | -
Porphobilinogen synthase | 2 5-Amino-4-oxopentanoate => H+ + 2 H2O + Porphobilinogen | cytosol | 4.2.1.24 | WP_045228960.1 | -
Hydroxymethylbilane synthase | H2O + 4 Porphobilinogen => Hydroxymethylbilane + 4 Ammonium | cytosol | 4.3.1.8 | - | -
Uroporphyrinogen-III synthase | Hydroxymethylbilane => H2O + Uroporphyrinogen III | cytosol | 4.2.1.75 | - | -
Uroporphyrinogen methyltransferase | 2 S-Adenosyl-L-methionine + Uroporphyrinogen III => 2 S-Adenosyl-L-homocysteine + Dihydrosirohydrochlorin + H+ | cytosol | 2.1.1.107 | WP_045230622.1 | -
Sirohydrochlorin dehydrogenase (NAD) | Dihydrosirohydrochlorin + NAD+ => H+ + NADH + Sirohydrochlorin | cytosol | 1.3.1.76 | WP_045230622.1 | -
Sirohydrochlorin ferrochelatase | Fe2+ + Sirohydrochlorin => 3 H+ + Siroheme | cytosol | 4.99.1.4 | WP_045230622.1 | -
Uroporphyrinogen decarboxylase (uroporphyrinogen III) | 4 H+ + Uroporphyrinogen III => 4 CO2 + Coproporphyrinogen III | cytosol | 4.1.1.37 | WP_045231038.1 | -
Coproporphyrinogen oxidase (O2 required) | Coproporphyrinogen III + 2 H+ + O2 => 2 CO2 + 2 H2O + Protoporphyrinogen IX | cytosol | 1.3.3.3 | WP_045228660.1 | -
Protoporphyrinogen oxidase (aerobic) | 1.5 O2 + Protoporphyrinogen IX => 3 H2O + Protoporphyrin | cytosol | 1.3.3.4 | WP_045231037.1 or WP_045231925.1 | -
Ferrochelatase | Fe2+ + Protoporphyrin => 2 H+ + Protoheme | cytosol | 4.99.1.1 | WP_045228388.1 | -
Heme O synthase | Farnesyl diphosphate + H2O + Protoheme => Heme O + Diphosphate | cytosol | 2.5.1.- | WP_045231400.1 | -
Oxygen Independent coproporphyrinogen-III oxidase | 2 S-Adenosyl-L-methionine + Coproporphyrinogen III => 2 CO2 + 2 5'-Deoxyadenosine + 2 L-Methionine + Protoporphyrinogen IX | cytosol | 1.3.99.22 | WP_045230152.1 | -
5'-deoxyadenosine nuclosidase | 5'-Deoxyadenosine + H2O => 5'-deoxyribose + Adenine | cytosol | - | WP_045230017.1 | -
O-Phospho-4-hydroxy-L-threonine:2-oxoglutarate aminotransferase | L-Glutamate + 2-Oxo-3-hydroxy-4-phosphobutanoate <=> 2-Oxoglutarate + O-Phospho-4-hydroxy-L-threonine | cytosol | 2.6.1.52 | - | -
4-Hydroxy-L-threonine synthase | H2O + O-Phospho-4-hydroxy-L-threonine => 4-Hydroxy-L-threonine + Phosphate | cytosol | 4.2.3.1 | WP_045231328.1 | -
4-Hydroxy-L-threonine kinase | 4-Hydroxy-L-threonine + ATP => ADP + H+ + O-Phospho-4-hydroxy-L-threonine | cytosol | 2.7.1 | - | -
Pyridoxine 5'-phosphate synthase | 1-deoxy-D-xylulose 5-phosphate + NAD+ + O-Phospho-4-hydroxy-L-threonine => CO2 + H+ + 2 H2O + NADH + Pyridoxine 5'-phosphate + Phosphate | cytosol | - | WP_045228888.1 and WP_045231908.1 | -
Pyridoxine 5'-phosphate oxidase | O2 + Pyridoxine 5'-phosphate => Hydrogen peroxide + Pyridoxal 5'-phosphate | cytosol | 1.4.3.5 | WP_045231351.1 | -
D-alanine transaminase | D-Alanine + Pyridoxal 5'-phosphate => Pyridoxamine 5'-phosphate + Pyruvate | cytosol | - | WP_045228942.1 | -
Hypothetical enyme | H2O + Pyridoxamine 5'-phosphate => Phosphate + Pyridoxamine | cytosol | 3.1.3.74 | - | -
Pyridoxamine kinase | ATP + Pyridoxamine => ADP + H+ + Pyridoxamine 5'-phosphate | cytosol | 2.7.1.35 | WP_045229617.1 | -
Pyridoxamine 5'-phosphate oxidase | H2O + O2 + Pyridoxamine 5'-phosphate => Hydrogen peroxide + Ammonium + Pyridoxal 5'-phosphate | cytosol | 1.4.3.5 | WP_045231351.1 | -
Alanine transaminase | L-Alanine + Pyridoxal 5'-phosphate => Pyridoxamine 5'-phosphate + Pyruvate | cytosol | - | WP_045228942.1 | -
Pyridoxal 5-phosphate phosphatase | H2O + Pyridoxal 5'-phosphate => Phosphate + Pyridoxal | cytosol | 3.1.3.74 | WP_045229617.1 | -
Pyridoxal kinase | ATP + Pyridoxal => ADP + H+ + Pyridoxal 5'-phosphate | cytosol | 2.7.1.35 | WP_045229617.1 | -
Pyridoxine 5-phosphate phosphatase | H2O + Pyridoxine 5'-phosphate => Phosphate + Pyridoxine | cytosol | 3.1.3.74 | WP_045229617.1 | -
Pyridoxine kinase | ATP + Pyridoxine => ADP + H+ + Pyridoxine 5'-phosphate | cytosol | 2.7.1.35 | WP_045229617.1 | -
S-adenosylmethione:2-demthylmenaquinole methyltransferase (menaquinone 8) | 2-Demethylmenaquinol 8 + S-Adenosyl-L-methionine => S-Adenosyl-L-homocysteine + H+ + Menaquinol 8 | cytosol | 2.1.1.163 | WP_045228813.1 or WP_045229514.1 or WP_045230158.1 | -
4-amino-2-methyl-5-phosphomethylpyrimidine synthetase | 5-amino-1-(5-phospho-D-ribosyl)imidazole + H2O => 4-Amino-2-methyl-5-phosphomethylpyrimidine + 2 Formate + 4 H+ | cytosol | - | WP_045230812.1 | -
Phosphomethylpyrimidine kinase | 4-Amino-2-methyl-5-phosphomethylpyrimidine + ATP => 2-Methyl-4-amino-5-hydroxymethylpyrimidine diphosphate + ADP | cytosol | 2.7.4.7 | WP_045229286.1 | -
Thiamine-phosphate diphosphorylase | 2-Methyl-4-amino-5-hydroxymethylpyrimidine diphosphate + 4-Methyl-5-(2-phosphoethyl)-thiazole + H+ => Diphosphate + Thiamin monophosphate | cytosol | 2.5.1.3 | WP_045229287.1 | -
Thiamine-phosphate kinase | ATP + Thiamin monophosphate => ADP + Thiamine diphosphate | cytosol | 2.7.4.16 | - | -
4-amino-2-methyl-5-phosphomethylpyrimidine synthetase | 5-amino-1-(5-phospho-D-ribosyl)imidazole + H2O + NAD+ => 4-Amino-2-methyl-5-phosphomethylpyrimidine + 2 Formate + 3 H+ + NADH | cytosol | - | WP_045230812.1 | -
Aspartate 1-decarboxylase | L-Aspartate + H+ => Beta-Alanine + CO2 | cytosol | 4.1.1.15 | WP_045231502.1 | -
Pantothenate synthase | Beta-Alanine + ATP + (R)-Pantoate => AMP + H+ + (R)-Pantothenate + Diphosphate | cytosol | 6.3.2.1 | - | -
Pantothenate kinase | ATP + (R)-Pantothenate => D-4'-Phosphopantothenate + ADP + H+ | cytosol | 2.7.1.33 | WP_045231070.1 | -
Phosphopantothenate-cysteine ligase | D-4'-Phosphopantothenate + CTP + L-Cysteine => N-((R)-4-Phosphopantothenoyl)-L-cysteine + CMP + H+ + Diphosphate | cytosol | 6.3.2.5 | WP_045230160.1 | -
Phosphopantothenoylcysteine decarboxylase | N-((R)-4-Phosphopantothenoyl)-L-cysteine + H+ => CO2 + Pantetheine 4'-phosphate | cytosol | 4.1.1.36 | WP_045230160.1 | -
Pantetheine-phosphate adenylyltransferase | ATP + H+ + Pantetheine 4'-phosphate => Dephospho-CoA + Diphosphate | cytosol | 2.7.7.3 | WP_045230546.1 | -
Dephospho-CoA kinase | ATP + Dephospho-CoA => ADP + CoA + H+ | cytosol | 2.7.1.24 | WP_045231042.1 | -
Biotin synthase | Dethiobiotin + 2 Sulfur <=> Biotin + Hydrogen sulfide | cytosol | 2.8.1.6 | - | -
Cobinamide adenyltransferase | ATP + Cobinamide + H+ <=> Adenosyl cobinamide + Inorganic triphosphate | cytosol | 2.5.1.17 | WP_045231023.1 | -
Cob(I)alamin adenosyltransferase | ATP + Cob(I)alamin + H+ <=> Adenosylcobalamin + Inorganic triphosphate | cytosol | 2.5.1.17 | WP_045231023.1 | -
Cobinamide adenyltransferase | ATP + Cobinamide + H2O => Adenosyl cobinamide + Phosphate + Diphosphate | cytosol | - | WP_045231023.1 | -
Cob(I)alamin adenosyltransferase | ATP + Cob(I)alamin + H2O => Adenosylcobalamin + Phosphate + Diphosphate | cytosol | 2.5.1.17 | WP_045231023.1 | -
Cyclic pyranopterin monophosphate synthase | GTP + H2O => Cyclic pyranopterin monophosphate + Diphosphate | cytosol | 4.1.99.18 | WP_045230551.1 and WP_045230569.1 | -
Molybdopterin synthase | Cyclic pyranopterin monophosphate + Cu2+ + 2 MoaD Protein with thiocarboxylate => 5 H+ + 2 MoaD Protein with carboxylate + Molybdopterin | cytosol | - | WP_045231853.1 and WP_045231913.1 | -
Molybdopterin synthase sulfurylase | ATP + H+ + MoaD Protein with carboxylate => MoaD Protein with bound AMP + Diphosphate | cytosol | - | - | -
MoaD sulfuration (nadh, assumed) | IscS with bound sulfur + MoaD Protein with bound AMP + NADH => AMP + IscS sulfur acceptor protein + MoaD Protein with thiocarboxylate + NAD+ | cytosol | - | - | -
ISC Cysteine desulfuration | L-Cysteine + IscS sulfur acceptor protein => L-Alanine + IscS with bound sulfur | cytosol | - | WP_045229004.1 | -
Molybdopterin adenylyltransferase | ATP + H+ + Molybdopterin => Adenylated molybdopterin + Diphosphate | cytosol | 2.7.7.75 | WP_045232873.1 | -
Bis-molybdenum cofactor synthase | Molybdenum cofactor + Adenylated molybdopterin => AMP + Bis-molybdenum cofactor + Cu2+ | cytosol | - | WP_045230638.1 | -
Bis-molybdopterin guanine dinucleotide synthase (single GDP) | Bis-molybdenum cofactor + GTP + H+ => Bis-molybdopterin mono-guanine dinucleotide + Diphosphate | cytosol | - | WP_045230572.1 or WP_045230642.1 or (WP_045230572.1 and WP_045230642.1) | -
Bis-molybdopterin guanine dinucleotide synthase | Bis-molybdopterin mono-guanine dinucleotide + GTP + H+ => Bis-molybdopterin guanine dinucleotide + Diphosphate | cytosol | - | WP_045230572.1 or WP_045230642.1 or (WP_045230572.1 and WP_045230642.1) | -
Molybdenum cofactor synthase | 2 H+ + Molybdate + Adenylated molybdopterin => AMP + Cu2+ + H2O + Molybdenum cofactor | cytosol | - | WP_045230638.1 | -
3,4-Dihydroxy-2-butanone-4-phosphate synthase | D-Ribulose 5-phosphate => 3,4-dihydroxy-2-butanone 4-phosphate + Formate + H+ | cytosol | 4.1.99.12 | WP_045229681.1 or WP_045231357.1 | -
Riboflavin synthase | 4-(1-D-Ribitylamino)-5-aminouracil + 3,4-dihydroxy-2-butanone 4-phosphate => 6,7-Dimethyl-8-(1-D-ribityl)lumazine + 2 H2O + Phosphate | cytosol | 2.5.1.78 | WP_045228971.1 | -
Riboflavin synthase | 2 6,7-Dimethyl-8-(1-D-ribityl)lumazine => 4-(1-D-Ribitylamino)-5-aminouracil + Riboflavin | cytosol | 2.5.1.9 | WP_045228970.1 | -
Riboflavin kinase | ATP + Riboflavin => ADP + FMN + H+ | cytosol | 2.7.1.26 | WP_045229727.1 | -
FMN adenylyltransferase | ATP + FMN + H+ => FAD + Diphosphate | cytosol | 2.7.7.2 | WP_045229727.1 | -
FMN reductase | FMN + H+ + NADH => Reduced FMN + NAD+ | cytosol | 1.5.1.42 | WP_045232629.1 | -
1,4-dihydroxy-2-napthoyl-CoA synthase | H+ + O-Succinylbenzoyl-CoA => 1,4-dihydroxy-2-napthoyl-CoA + H2O | cytosol | - | - | -
1,4-dihydroxy-2-napthoyl-CoA thioesterase | 1,4-dihydroxy-2-napthoyl-CoA + H2O => CoA + 1,4-Dihydroxy-2-naphthoate + H+ | cytosol | - | WP_045228479.1 | -
1,4-dihydroxy-2-naphthoate octaprenyltransferase | 1,4-Dihydroxy-2-naphthoate + All-trans-Octaprenyl diphosphate => 2-Demethylmenaquinone 8 + CO2 + H+ + Diphosphate | cytosol | - | - | -
S-adenosylmethione:2-demethylmenaquinone methyltransferase | 2-Demethylmenaquinone 8 + S-Adenosyl-L-methionine => S-Adenosyl-L-homocysteine + H+ + Menaquinone 8 | cytosol | - | WP_045229945.1 or WP_045230158.1 or WP_045232407.1 | -
1-Deoxy-D-xylulose kinase | ATP + 1-deoxy-D-xylulose => ADP + 1-deoxy-D-xylulose 5-phosphate + H+ | cytosol | 2.7.1 | WP_045228319.1 | -
1-deoxy-D-xylulose reductoisomerase | 1-deoxy-D-xylulose 5-phosphate + H+ + NADPH => 2-C-methyl-D-erythritol 4-phosphate + NADP+ | cytosol | 1.1.1.267 | WP_045230935.1 | -
2-C-methyl-D-erythritol 4-phosphate cytidylyltransferase | 2-C-methyl-D-erythritol 4-phosphate + CTP + H+ => 4-(cytidine 5'-diphospho)-2-C-methyl-D-erythritol + Diphosphate | cytosol | 2.7.7.60 | - | -
4-(cytidine 5'-diphospho)-2-C-methyl-D-erythritol kinase | 4-(cytidine 5'-diphospho)-2-C-methyl-D-erythritol + ATP => 2-phospho-4-(cytidine 5'-diphospho)-2-C-methyl-D-erythritol + ADP + H+ | cytosol | 2.7.1.148 | WP_045232872.1 | -
2-C-methyl-D-erythritol 2,4-cyclodiphosphate synthase | 2-phospho-4-(cytidine 5'-diphospho)-2-C-methyl-D-erythritol => 2-C-methyl-D-erythritol 2,4-cyclodiphosphate + CMP | cytosol | 4.6.1.12 | WP_045230621.1 | -
2C-methyl-D-erythritol 2,4 cyclodiphosphate dehydratase | 2-C-methyl-D-erythritol 2,4-cyclodiphosphate + NADH => 1-hydroxy-2-methyl-2-(E)-butenyl 4-diphosphate + H2O + NAD+ | cytosol | - | WP_045230907.1 | -
1-hydroxy-2-methyl-2-(E)-butenyl 4-diphosphate reductase (dmpp) | H+ + 1-hydroxy-2-methyl-2-(E)-butenyl 4-diphosphate + NADH => Dimethylallyl diphosphate + H2O + NAD+ | cytosol | 1.17.1.2 | WP_045231339.1 or WP_045232461.1 | -
Dimethylallyltranstransferase | Dimethylallyl diphosphate + Isopentenyl diphosphate => Geranyl diphosphate + Diphosphate | cytosol | 2.5.1.1 | WP_045230905.1 or WP_045232878.1 | -
Geranyltranstransferase | Geranyl diphosphate + Isopentenyl diphosphate => Farnesyl diphosphate + Diphosphate | cytosol | 2.5.1.10 | WP_045230905.1 or WP_045232878.1 | -
Octaprenyl pyrophosphate synthase | Farnesyl diphosphate + 5 Isopentenyl diphosphate => All-trans-Octaprenyl diphosphate + 5 Diphosphate | cytosol | 2.5.1.90 | WP_045232878.1 | -
Undecaprenyl diphosphate synthase | Farnesyl diphosphate + 8 Isopentenyl diphosphate => 8 Diphosphate + Undecaprenyl diphosphate | cytosol | 2.5.1, 2.5.1.31, 2.5.1. | WP_045230522.1 | -
1-hydroxy-2-methyl-2-(E)-butenyl 4-diphosphate reductase (ipdp) | H+ + 1-hydroxy-2-methyl-2-(E)-butenyl 4-diphosphate + NADH => H2O + Isopentenyl diphosphate + NAD+ | cytosol | 1.17.1.2 | WP_045231339.1 or WP_045232461.1 | -
Thiazole phosphate synthesis | ATP + L-Cysteine + 1-deoxy-D-xylulose 5-phosphate + L-Tyrosine => 4-Methyl-5-(2-phosphoethyl)-thiazole + L-Alanine + AMP + CO2 + H+ + H2O + Diphosphate + 4-Hydroxy-benzyl alcohol | cytosol | - | WP_045230809.1 or WP_045230811.1 | -
Erythrose 4-phosphate dehydrogenase | D-Erythrose 4-phosphate + H2O + NAD+ <=> 4-Phospho-D-erythronate + 2 H+ + NADH | cytosol | 1.2.1.72 | WP_045228459.1 | -
Erythronate 4-phosphate (4per) dehydrogenase | 4-Phospho-D-erythronate + NAD+ <=> H+ + NADH + 2-Oxo-3-hydroxy-4-phosphobutanoate | cytosol | 1.1.1.290 | - | -
FAD reductase | FAD + H+ + NADH => FADH2 + NAD+ | cytosol | 1.5.1.45 | WP_045229637.1 | -
GDP diphosphokinase | ATP + GDP => AMP + H+ + Guanosine 3',5'-bis(diphosphate) | cytosol | 2.7.6.5 | WP_045231784.1 | -
Guanosine-3',5'-bis(diphosphate) 3'-diphosphatase | H2O + Guanosine 3',5'-bis(diphosphate) => GDP + Diphosphate | cytosol | 3.1.7.2 | WP_045230448.1 | -
Glutathione hydralase (periplasmic) | Reduced glutathione + H2O => Cys-Gly + L-Glutamate | periplasm | 3.4.19, 3.4.19.13 | WP_045232125.1 | -
GTP cyclohydrolase I | GTP + H2O => 2-Amino-4-hydroxy-6-(erythro-1,2,3-trihydroxypropyl)dihydropteridine triphosphate + Formate + H+ | cytosol | 3.5.4.16 | WP_045228639.1 or WP_045229057.1 | -
Dihydroneopterin triphosphate pyrophosphatase | 2-Amino-4-hydroxy-6-(erythro-1,2,3-trihydroxypropyl)dihydropteridine triphosphate + H2O => Dihydroneopterin monophosphate + H+ + Diphosphate | cytosol | 3.6.1.67 | WP_045228224.1 or WP_045229527.1 or WP_045231803.1 or WP_081880078.1 | -
Dihydroneopterin monophosphate dephosphorylase | Dihydroneopterin monophosphate + H2O => Dihydroneopterin + Phosphate | cytosol | 3.6.1.- | WP_045228224.1 or WP_045231803.1 or WP_081880078.1 | -
Dihydroneopterin aldolase reversible | Dihydroneopterin <=> 6-hydroxymethyl dihydropterin + Glycolaldehyde | cytosol | 4.1.2.25 | WP_045230402.1 | -
6-hydroxymethyl-dihydropterin pyrophosphokinase | 6-hydroxymethyl dihydropterin + ATP => 6-hydroxymethyl-dihydropterin pyrophosphate + AMP + H+ | cytosol | 2.7.6.3 | WP_045230611.1 | -
GTP cyclohydrolase II (25drapp) | GTP + 3 H2O => 2,5-Diamino-6-(ribosylamino)-4-(3H)-pyrimidinone 5'-phosphate + Formate + 2 H+ + Diphosphate | cytosol | 3.5.4.25 | WP_045231357.1 | -
Diaminohydroxyphosphoribosylaminopryrimidine deaminase (25drapp) | 2,5-Diamino-6-(ribosylamino)-4-(3H)-pyrimidinone 5'-phosphate + H+ + H2O => 5-Amino-6-(5'-phosphoribosylamino)uracil + Ammonium | cytosol | 3.5.4.26 | WP_045228944.1 | -
5-amino-6-(5-phosphoribosylamino)uracil reductase | 5-Amino-6-(5'-phosphoribosylamino)uracil + H+ + NADPH => 5-Amino-6-(5'-phosphoribitylamino)uracil + NADP+ | cytosol | 1.1.1.193 | WP_045228944.1 | -
Pyrimidine phosphatase | 5-Amino-6-(5'-phosphoribitylamino)uracil + H2O => 4-(1-D-Ribitylamino)-5-aminouracil + Phosphate | cytosol | 3.1.3.- | - | -
GTP diphosphokinase | ATP + GTP => AMP + Guanosine 3'-diphosphate 5'-triphosphate + H+ | cytosol | 2.7.6.5 | WP_045231784.1 | -
Guanosine 3'-diphosphate 5'-triphosphate 3'-diphosphatase | Guanosine 3'-diphosphate 5'-triphosphate + H2O => GTP + Diphosphate | cytosol | 3.1.7.2 | WP_045230448.1 | -
Hydroxyethylthiazole kinase | 4-Methyl-5-(2-hydroxyethyl)-thiazole + ATP => 4-Methyl-5-(2-phosphoethyl)-thiazole + ADP + H+ | cytosol | 2.7.1.50 | WP_045229288.1 | -
Hydroxymethylpyrimidine kinase (ATP) | 4-Amino-5-hydroxymethyl-2-methylpyrimidine + ATP => 4-Amino-2-methyl-5-phosphomethylpyrimidine + ADP + H+ | cytosol | 2.7.1.49 | WP_045229286.1 or WP_045229617.1 | -
Isochorismate synthase | Chorismate <=> Isochorismate | cytosol | 5.4.4.2 | - | -
Isochorismatase | H2O + Isochorismate => 2,3-Dihydro-2,3-dihydroxybenzoate + Pyruvate | cytosol | 3.3.2.1 | - | -
2,3-dihydro-2,3-dihydroxybenzoate dehydrogenase | 2,3-Dihydro-2,3-dihydroxybenzoate + NAD+ <=> 2,3-Dihydroxybenzoate + H+ + NADH | cytosol | 1.3.1.28 | WP_045231816.1 | -
2,3-dihydroxybenzoate adenylate synthase | 2,3-Dihydroxybenzoate + ATP + H+ => (2,3-Dihydroxybenzoyl)adenylate + Diphosphate | cytosol | 2.7.7.58 | - | -
Enterochelin synthase | 3 (2,3-Dihydroxybenzoyl)adenylate + 3 L-seryl-AMP => 6 AMP + Enterochelin + 9 H+ | cytosol | - | WP_045229231.1 | -
Lipoyl(octanoyl) transferase | H+ + Octanoyl-ACP (n-C8:0ACP) => Acyl carrier protein + Octanoate (protein bound) | cytosol | - | WP_045230296.1 | -
Lipoate synthase | [4Fe-4S] iron-sulfur cluster + 2 S-Adenosyl-L-methionine + H+ + NAD+ + Octanoate (protein bound) => [2Fe-2S] iron-sulfur cluster + 2 5'-Deoxyadenosine + 2 Fe2+ + Lipoate (protein bound) + 2 L-Methionine + NADH | cytosol | - | WP_045230434.1 | -
Biotin synthase | [2Fe-2S] iron-sulfur cluster + S-Adenosyl-L-methionine + Dethiobiotin => [2Fe-1S] desulfurated iron-sulfur cluster + Biotin + 5'-Deoxyadenosine + H+ + L-Methionine | cytosol | - | - | -
SUF [2Fe-2S] regeneration | [2Fe-1S] desulfurated iron-sulfur cluster + ATP + H2O + SufBCD scaffold complex + SufSE with bound sulfur => ADP + 5 H+ + Phosphate + SufBCD with bound [2Fe-2S] cluster + SufSE sulfur acceptor complex | cytosol | - | WP_045229005.1 and WP_045229007.1 and WP_045229008.1 and WP_045229009.1 and WP_045231278.1 | -
SUF [2Fe-2S] Synthesis II | ATP + FADH2 + 2 Fe2+ + H2O + SufBCD with bound [2Fe-2S] cluster + 2 SufSE with bound sulfur => ADP + FAD + 7 H+ + Phosphate + SufBCD with two bound [2Fe-2S] clusters + 2 SufSE sulfur acceptor complex | cytosol | - | - | -
SUF [4Fe-4S] Reduction | FADH2 + 2 H+ + SufBCD with two bound [2Fe-2S] clusters => FAD + SufBCD with bound [4Fe-4S] cluster | cytosol | - | WP_045229005.1 and WP_045229007.1 and WP_045229008.1 | -
SUF [4Fe-4S] Transfer | 4 H+ + SufBCD with bound [4Fe-4S] cluster => [4Fe-4S] iron-sulfur cluster + SufBCD scaffold complex | cytosol | - | WP_045229005.1 and WP_045229007.1 and WP_045229008.1 and WP_045230585.1 | -
SUF Cysteine desulfuration | L-Cysteine + SufSE sulfur acceptor complex => L-Alanine + SufSE with bound sulfur | cytosol | - | WP_045229009.1 and WP_045231278.1 | -
SUF [2Fe-2S] Transfer | 4 H+ + SufBCD with bound [2Fe-2S] cluster => [2Fe-2S] iron-sulfur cluster + SufBCD scaffold complex | cytosol | - | WP_045229005.1 and WP_045229007.1 and WP_045229008.1 and WP_045230585.1 | -
3-methyl-2-oxobutanoate hydroxymethyltransferase | 3-Methyl-2-oxobutanoate + H2O + 5,10-Methylenetetrahydrofolate => 2-Dehydropantoate + 5,6,7,8-Tetrahydrofolate | cytosol | 2.1.2.11 | - | -
2-dehydropantoate 2-reductase | 2-Dehydropantoate + H+ + NADPH => NADP+ + (R)-Pantoate | cytosol | 1.1.1.169 | WP_045228891.1 or WP_045232471.1 or WP_045232671.1 | -
NAD diphosphatase | H2O + NAD+ => AMP + 2 H+ + NMN | cytosol | 3.6.1.9 | WP_045228847.1 or WP_045230205.1 | -
Nicotinamide-nucleotide adenylyltransferase | ATP + H+ + NMN => NAD+ + Diphosphate | cytosol | 2.7.7.18 | WP_045230883.1 | -
NAD kinase | ATP + NAD+ => ADP + H+ + NADP+ | cytosol | 2.7.1.23 | WP_045230411.1 | -
NAD synthase (nh3) | ATP + Deamino-NAD+ + Ammonium => AMP + H+ + NAD+ + Diphosphate | cytosol | 6.3.1.5 | WP_045230420.1 | -
Nmn hydrolysis | H2O + NMN => Phosphate + N Ribosylnicotinamide C11H15N2O5 | extracellular space | 3.1.3.5 | WP_045229151.1 | -
Nicotinamidase | H2O + Nicotinamide => Nicotinate + Ammonium | cytosol | 3.5.1.19 | WP_045228858.1 or WP_045231530.1 or WP_045231582.1 or WP_045232403.1 | -
Nicotinic acid mononucleotide pyrophosphorylase | ATP + H2O + Nicotinate + 5-Phospho-alpha-D-ribose 1-diphosphate => ADP + Nicotinate D-ribonucleotide + Phosphate + Diphosphate | cytosol | 6.3.4.21 | WP_045230068.1 | -
Ribosylnicotinamide kinase | ATP + N Ribosylnicotinamide C11H15N2O5 => ADP + H+ + NMN | cytosol | 2.7.1.22 | WP_045232578.1 | -
(L-seryl)adenylate synthase | ATP + H+ + L-Serine <=> Diphosphate + L-seryl-AMP | cytosol | - | WP_081880141.1 | -

Genes: WP_045231328.1, WP_045230017.1, WP_045231786.1, WP_045230541.1, WP_045231834.1, WP_045228942.1, WP_045228813.1, WP_045229514.1, WP_045230158.1, WP_045229945.1, WP_045232407.1, WP_045230812.1, WP_045228944.1, WP_045231502.1, WP_045230638.1, WP_045230572.1, WP_045230642.1, WP_045231023.1, WP_045232872.1, WP_045230551.1, WP_045230569.1, WP_045228660.1, WP_045230152.1, WP_045229681.1, WP_045231357.1, WP_045231816.1, WP_045228874.1, WP_081880057.1, WP_045228479.1, WP_045230402.1, WP_045230905.1, WP_045232878.1, WP_045231339.1, WP_045232461.1, WP_045228224.1, WP_045231803.1, WP_081880078.1, WP_045229527.1, WP_045231042.1, WP_045228891.1, WP_045232471.1, WP_045232671.1, WP_045230935.1, WP_045228319.1, WP_045228459.1, WP_045229231.1, WP_045229637.1, WP_045230540.1, WP_045228388.1, WP_045229727.1, WP_045232629.1, WP_045228210.1, WP_045232149.1, WP_045231784.1, WP_045230448.1, WP_045228313.1, WP_045232430.1, WP_045230363.1, WP_045232125.1, WP_045229980.1, WP_045228639.1, WP_045229057.1, WP_045231400.1, WP_045229288.1, WP_045229286.1, WP_045229617.1, WP_045230611.1, WP_045229004.1, WP_045230296.1, WP_045230434.1, WP_045230907.1, WP_045230621.1, WP_045232873.1, WP_045231853.1, WP_045231913.1, WP_045228847.1, WP_045230205.1, WP_045230411.1, WP_045230420.1, WP_045230068.1, WP_045230883.1, WP_045229151.1, WP_045228858.1, WP_045231530.1, WP_045231582.1, WP_045232403.1, WP_045231351.1, WP_045228888.1, WP_045231908.1, WP_045231070.1, WP_045228960.1, WP_045230160.1, WP_045231037.1, WP_045231925.1, WP_045230546.1, WP_045228971.1, WP_045228970.1, WP_045232578.1, WP_045229005.1, WP_045229007.1, WP_045229008.1, WP_045229009.1, WP_045231278.1, WP_045230585.1, WP_081880141.1, WP_045230467.1, WP_045230622.1, WP_045230809.1, WP_045230811.1, WP_045229287.1, WP_045230522.1, WP_045231038.1